Cyanoamino acid metabolism - Alteromonas sp. Mac2
KEGG pathway alz00460
Organism: Alteromonas sp. Mac2 (Prokaryotes > Bacteria > other Gammaproteobacteria > Alteromonas)
The steps and any description are KEGG's general ones. This genome's genes are matched to them by orthology.
Class: Metabolism > Metabolism of other amino acids

## Reactions
- L-Asparagine => L-Aspartate. L-Asparagine + H2O <=> L-Aspartate + Ammonia (R00485, EC 3.5.1.1). Catalysed by L-asparaginase: ansA (AV940_06475).
- 3-Cyano-L-alanine => gamma-Glutamyl-beta-cyanoalanine. 3-Cyano-L-alanine + L-Glutamate <=> gamma-Glutamyl-beta-cyanoalanine + H2O (R03970, EC 2.3.2.2). Catalysed by gamma-glutamyltranspeptidase / glutathione hydrolase: AV940_05985, AV940_01955, AV940_02525.
- 3-Aminopropiononitrile => gamma-Glutamyl-beta-aminopropiononitrile. 3-Aminopropiononitrile + L-Glutamate <=> gamma-Glutamyl-beta-aminopropiononitrile + H2O (R03971, EC 2.3.2.2). Catalysed by gamma-glutamyltranspeptidase / glutathione hydrolase: AV940_05985, AV940_01955, AV940_02525.
- Dhurrin => (S)-4-Hydroxymandelonitrile. Dhurrin + H2O <=> (S)-4-Hydroxymandelonitrile + beta-D-Glucose (R10035, EC 3.2.1.21). Catalysed by beta-glucosidase: AV940_18280, AV940_04325; beta-glucosidase: AV940_19495, AV940_18240.
- Glycine <=> L-Serine. 5,10-Methylenetetrahydrofolate + Glycine + H2O <=> Tetrahydrofolate + L-Serine (R00945, EC 2.1.2.1). Catalysed by glycine hydroxymethyltransferase: glyA (AV940_00520), glyA (AV940_12865).
- Prunasin => Mandelonitrile. Prunasin + H2O <=> Mandelonitrile + D-Glucose (R02558, EC 3.2.1.21). Catalysed by beta-glucosidase: AV940_18280, AV940_04325; beta-glucosidase: AV940_19495, AV940_18240.
- Amygdalin => Prunasin. Prunasin + D-Glucose <=> Amygdalin + H2O (R02985, EC 3.2.1.21). Catalysed by beta-glucosidase: AV940_18280, AV940_04325; beta-glucosidase: AV940_19495, AV940_18240.
- Lotaustralin => (2R)-2-Hydroxy-2-methylbutanenitrile. Lotaustralin + H2O <=> (2R)-2-Hydroxy-2-methylbutanenitrile + beta-D-Glucose (R10039, EC 3.2.1.21). Catalysed by beta-glucosidase: AV940_18280, AV940_04325; beta-glucosidase: AV940_19495, AV940_18240.
- Linamarin => Acetone cyanohydrin. Linamarin + H2O <=> Acetone cyanohydrin + beta-D-Glucose (R10040, EC 3.2.1.21). Catalysed by beta-glucosidase: AV940_18280, AV940_04325; beta-glucosidase: AV940_19495, AV940_18240.
